NAD biosynthesis in Haloprofundus halobius SEDH52

Genome GCF_020097835.1 (Euryarchaeota); 4 of 9 orthologous groups present.

- PncB, Nicotinate phosphoribosyltransferase (COG1488; EC 6.3.4.21): LAQ74_RS16120 (WP_224333580.1, 385 aa)
- NadE, NAD+ synthase (COG0171; EC 6.3.1.5): LAQ74_RS16685 (WP_224333685.1, 277 aa)
- NadR, Nicotinamide mononucleotide adenylyltransferase (COG1056; EC 2.7.7.1): LAQ74_RS10660 (WP_224332531.1, 177 aa)
- PncC, Nicotinamide mononucleotide deamidase (COG1546; EC 3.5.1.42): LAQ74_RS10350 (WP_224332474.1, 173 aa)
Not found in this genome: NadB (COG0029), NadA (COG0379), NadC (COG0157), NadD (COG1057), NadR3 (COG3172)
